L-threonine biosynthesis in Actinoplanes philippinensis

Class: Amino-acid biosynthesis. Proteins placed by automatic annotation (unreviewed entries).

Sub-pathway: L-threonine from L-aspartate
Step 1 of 5: aspartate kinase (EC 2.7.2.4). Genes: SAMN05421541_11219 (A0A1I2JB68)
  L-aspartate + ATP = 4-phospho-L-aspartate + ADP [RHEA:23776]
Step 2 of 5: aspartate-semialdehyde dehydrogenase (EC 1.2.1.11). Genes: asd (SAMN05421541_102585, A0A1I2BXV4), asd (SAMN05421541_11220, A0A1I2JAB4)
  L-aspartate 4-semialdehyde + phosphate + NADP(+) = 4-phospho-L-aspartate + NADPH + H(+) [RHEA:24284]
Step 3 of 5: homoserine dehydrogenase (EC 1.1.1.3). Genes: SAMN05421541_111140 (A0A1I2J5Z8)
  L-homoserine + NAD(+) = L-aspartate 4-semialdehyde + NADH + H(+) [RHEA:15757]
  L-homoserine + NADP(+) = L-aspartate 4-semialdehyde + NADPH + H(+) [RHEA:15761]
Step 4 of 5: homoserine kinase (EC 2.7.1.39). Genes: thrB (SAMN05421541_111134, A0A1I2J0V2)
  L-homoserine + ATP = O-phospho-L-homoserine + ADP + H(+) [RHEA:13985]
Step 5 of 5: threonine synthase (EC 4.2.3.1). Genes: SAMN05421541_111138 (A0A1I2J280)
  O-phospho-L-homoserine + H2O = L-threonine + phosphate [RHEA:10840]
